Organism: Pseudohalioglobus sediminis. Proteins placed by automatic annotation (unreviewed entries).

Sub-pathway: phenylpyruvate from prephenate
Step 1 of 1: prephenate dehydratase (EC 4.2.1.51); chorismate mutase (EC 5.4.99.5). Genes: pheA (F0M18_07140, A0A5B0X2R6)
  prephenate + H(+) = 3-phenylpyruvate + CO2 + H2O [RHEA:21648]
  chorismate = prephenate [RHEA:13897]

Pathway: L-phenylalanine biosynthesis (amino-acid biosynthesis) in Pseudohalioglobus sediminis.
